L-lysine biosynthesis via DAP pathway in Porphyromonas endodontalis ATCC 35406

Class: Amino-acid biosynthesis. Proteins placed by automatic annotation (unreviewed entries).

Sub-pathway: (S)-tetrahydrodipicolinate from L-aspartate
Step 1 of 4: aspartate kinase (EC 2.7.2.4). Genes: lysC (POREN0001_0037, C3JD48)
  L-aspartate + ATP = 4-phospho-L-aspartate + ADP [RHEA:23776]
Step 2 of 4: aspartate-semialdehyde dehydrogenase (EC 1.2.1.11). Genes: asd (POREN0001_0264, C3JAM7)
  L-aspartate 4-semialdehyde + phosphate + NADP(+) = 4-phospho-L-aspartate + NADPH + H(+) [RHEA:24284]
Step 3 of 4: 4-hydroxy-tetrahydrodipicolinate synthase (EC 4.3.3.7). Genes: dapA (POREN0001_1844, C3JBV8)
  L-aspartate 4-semialdehyde + pyruvate = (2S,4S)-4-hydroxy-2,3,4,5-tetrahydrodipicolinate + H2O + H(+) [RHEA:34171]

Sub-pathway: DL-2,6-diaminopimelate from (S)-tetrahydrodipicolinate
Step 1 of 1: diaminopimelate dehydrogenase (EC 1.4.1.16). Genes: POREN0001_0138 (C3JC00)
  meso-2,6-diaminopimelate + NADP(+) + H2O = (S)-2-amino-6-oxoheptanedioate + NH4(+) + NADPH + H(+) [RHEA:13561]
